A KEGG organism pathway
Organism: Legionella antarctica (Prokaryotes > Bacteria > other Gammaproteobacteria > Legionella)
The steps and any description are KEGG's general ones. This genome's genes are matched to them by orthology.
Only part of this genome's gene assignments is listed here.

Genes
  xth (TUM19329_08600): exodeoxyribonuclease III [K01142; EC 3.1.11.2]
  xthA1 (TUM19329_08610): exodeoxyribonuclease III [K01142; EC 3.1.11.2]
  ligA (TUM19329_24790): DNA ligase [K01972; EC 6.5.1.2]
  polI (TUM19329_02050): DNA polymerase [K02335; EC 2.7.7.7]
  TUM19329_23090: A/G-specific adenine glycosylase [K03575; EC 3.2.2.31]
  ung (TUM19329_03000): uracil-DNA glycosylase [K03648; EC 3.2.2.27]
  recJ (TUM19329_19590): single-stranded-DNA-specific exonuclease [K07462; EC 3.1.-.-]
  mutM (TUM19329_30830): formamidopyrimidine-DNA glycosylase [K10563; EC 3.2.2.23, 4.2.99.18]
  nth (TUM19329_34040): endonuclease III [K10773; EC 3.2.2.-, 4.2.99.18]

The pathway described above: Base excision repair - Legionella antarctica
KEGG pathway lant03410
Class: Genetic Information Processing > Replication and repair
